Pathway: beta-Alanine metabolism - Methyloprofundus sp. INp10_methR40d
KEGG pathway mein00410
Organism: Methyloprofundus sp. INp10_methR40d (Prokaryotes > Bacteria > other Gammaproteobacteria > Methyloprofundus)
The steps and any description are KEGG's general ones. This genome's genes are matched to them by orthology.
Class: Metabolism > Metabolism of other amino acids

Reactions:
beta-Alanine => Pantothenate. ATP + (R)-Pantoate + beta-Alanine <=> AMP + Diphosphate + Pantothenate (R02473, EC 6.3.2.1). Catalysed by pantoate--beta-alanine ligase: methR_P0962.
L-Aspartate => beta-Alanine. L-Aspartate <=> beta-Alanine + CO2 (R00489, EC 4.1.1.11, 4.1.1.15). Catalysed by aspartate 1-decarboxylase: methR_P0963; glutamate decarboxylase: methR_P1237.
